Riboflavin biosynthesis in Yimella lutea

Class: Cofactor biosynthesis. Proteins placed by automatic annotation (unreviewed entries).

Sub-pathway: 5-amino-6-(D-ribitylamino)uracil from GTP
Step 2 of 4: diaminohydroxyphosphoribosylaminopyrimidine deaminase (EC 3.5.4.26); 5-amino-6-(5-phosphoribosylamino)uracil reductase (EC 1.1.1.193). Genes: FB459_2514 (A0A542EIE3)
  2,5-diamino-6-hydroxy-4-(5-phosphoribosylamino)-pyrimidine + H2O + H(+) = 5-amino-6-(5-phospho-D-ribosylamino)uracil + NH4(+) [RHEA:21868]
  5-amino-6-(5-phospho-D-ribitylamino)uracil + NADP(+) = 5-amino-6-(5-phospho-D-ribosylamino)uracil + NADPH + H(+) [RHEA:17845]

Sub-pathway: riboflavin from 2-hydroxy-3-oxobutyl phosphate and 5-amino-6-(D-ribitylamino)uracil
Step 1 of 2: 6,7-dimethyl-8-ribityllumazine synthase (EC 2.5.1.78). Genes: ribH (FB459_2511, A0A542EI65)
  (2S)-2-hydroxy-3-oxobutyl phosphate + 5-amino-6-(D-ribitylamino)uracil = 6,7-dimethyl-8-(1-D-ribityl)lumazine + phosphate + 2 H2O + H(+) [RHEA:26152]
